EMBL GEMs Legionella hackeliae ATCC 35250: Methylglyoxal Metabolism
Organism: Legionella hackeliae ATCC 35250
3 reactions and 2 genes.
The model file names no subsystems; reactions are grouped by the subsystem or pathway that their identifiers have in BiGG, VMH, KEGG or MetaCyc, so a group may be only a fragment of its pathway.

1. Methylglyoxal synthase, EC 4.2.3.3
   Dihydroxyacetone phosphate → Methylglyoxal + Phosphate  (cytosol)
   Genes: none (spontaneous)

2. Lactoylglutathione lyase, EC 4.4.1.5
   Reduced glutathione + Methylglyoxal → (R)-S-Lactoylglutathione  (cytosol)
   Genes: WP_045104772.1

3. Hydroxyacylglutathione hydrolase, EC 3.1.2.6
   H2O + (R)-S-Lactoylglutathione → Reduced glutathione + H+ + D-Lactate  (cytosol)
   Genes: WP_045106239.1

Genes: WP_045106239.1, WP_045104772.1